One subsystem of Gut microbiome atlas model msp_0827, a genome-scale metabolic model of unclassified Odoribacteraceae (metagenomic species pangenome msp_0827): 26 reactions.
The model file names no subsystems; reactions are grouped by the subsystem or pathway that their identifiers have in BiGG, VMH, KEGG or MetaCyc, so a group may be only a fragment of its pathway.

reaction | equation | compartment | EC | gene rule | PMID
Succinyl-CoA:glycine C-succinyl-transferase(decarboxylating) | CoA + L-2-Amino-acetoacetate → Acetyl-CoA + Glycine | cytosol | 2.3.1.29, 2.3.1.37 | - | -
Glycine:2-oxoglutarate aminotransferase | 2-Oxoglutarate + Glycine ⇌ L-Glutamate + Glyoxalate | cytosol | 2.6.1.4 | - | -
3-Phosphoserine:2-oxoglutarate aminotransferase | 2-Oxoglutarate + phosphoserine ⇌ L-Glutamate + 3-Phosphonooxypyruvate | cytosol | 2.6.1.52 | - | -
L-2,4-diaminobutyrate:2-oxoglutarate 4-aminotransferase | L-Glutamate + L-Aspartate4-semialdehyde ⇌ 2-Oxoglutarate + L-2,4-Diaminobutyrate | cytosol | 2.6.1.76 | - | -
L-2,4-diaminobutanoate carboxy-lyase | H+ + L-2,4-Diaminobutyrate → CO2 + 1,3-Propanediamine | cytosol | 4.1.1.86 | - | -
3-Phospho-D-glycerate:NAD+ 2-oxidoreductase | NADH + H+ + 3-Phosphonooxypyruvate → NAD + 3-Phosphoglycerate | cytosol | 1.1.1.95 | - | -
L-Serine:glyoxylate aminotransferase | Glyoxalate + L-Serine ⇌ Glycine + Hydroxypyruvate | cytosol | 2.6.1.45 | - | -
L-Threonine acetaldehyde-lyase | Glycine + Acetaldehyde → L-Threonine | cytosol | 4.1.2.5 | - | -
L-threonine ammonia-lyase | L-Threonine → NH3 + 2-Oxobutyrate | cytosol | 4.3.1.19 | - | -
5,10-Methylenetetrahydrofolate:glycine hydroxymethyltransferase | H2O + Glycine + 5-10-Methylenetetrahydrofolate ⇌ L-Serine + Tetrahydrofolate | cytosol | 2.1.2.1 | - | -
L-serine ammonia-lyase | L-Serine → NH3 + Pyruvate | cytosol | 4.2.1.13, 4.3.1.15, 4.3.1.17, 4.3.1.19 | - | -
L-Serine:pyruvate aminotransferase | Pyruvate + L-Serine ⇌ L-Alanine + Hydroxypyruvate | cytosol | 2.6.1.51 | - | -
D-Glycerate:NADP+ 2-oxidoreductase | NADH + H+ + Hydroxypyruvate → NAD + Glycerate | cytosol | 1.1.1.26, 1.1.1.29, 1.1.1.81 | - | -
D-Glycerate:NADP+ 2-oxidoreductase | NADPH + H+ + Hydroxypyruvate → NADP + Glycerate | cytosol | 1.1.1.79, 1.1.1.81 | - | -
L-Serine hydro-lyase (adding indoleglycerol-phosphate) | L-Serine + Indoleglycerol phosphate → H2O + L-Tryptophan + Glyceraldehyde3-phosphate | cytosol | 4.2.1.20 | - | -
CDPdiacylglycerol:L-serine 3-O-phosphatidyltransferase | L-Serine + CDP-diacylglycerol → CMP + H+ + ps_BS | cytosol | 2.7.8.8 | - | -
S-aminomethyldihydrolipoylprotein:(6S)-tetrahydrofolate | Tetrahydrofolate + S-Aminomethyldihydrolipoylprotein ⇌ NH3 + 5-10-Methylenetetrahydrofolate + Dihydrolipolprotein | cytosol | 2.1.2.10 | - | -
dihydrolipoylprotein:NAD+ oxidoreductase | NAD + Dihydrolipolprotein ⇌ NADH + H+ + Lipoylprotein | cytosol | 1.8.1.4 | - | -
glycine:lipoylprotein oxidoreductase (decarboxylating and | Glycine + H+ + Lipoylprotein → CO2 + S-Aminomethyldihydrolipoylprotein | cytosol | 1.4.4.2 | - | -
ATP:L-aspartate 4-phosphotransferase | ATP + L-Aspartate + H+ ⇌ ADP + 4-Phospho-L-aspartate | cytosol | 2.7.2.4 | - | -
L-Aspartate-4-semialdehyde:NADP+ oxidoreductase (phosphorylating) | NADP + Phosphate + L-Aspartate4-semialdehyde ⇌ NADPH + 4-Phospho-L-aspartate | cytosol | 1.2.1.11 | - | -
Sarcosine:oxygen oxidoreductase (demethylating) | H2O + O2 + Sarcosine → H2O2 + Glycine + Formaldehyde | cytosol | 1.5.3.1 | - | -
L-Threonine:NAD+ oxidoreductase | NADH + H+ + L-2-Amino-acetoacetate → NAD + L-Threonine | cytosol | 1.1.1.103 | - | -
L-Homoserine:NAD+ oxidoreductase | NADH + H+ + L-Aspartate4-semialdehyde → NAD + L-Homoserine | cytosol | 1.1.1.3 | - | -
L-Homoserine:NADP+ oxidoreductase | NADPH + H+ + L-Aspartate4-semialdehyde → NADP + L-Homoserine | cytosol | 1.1.1.3 | - | -
L-Allothreonine acetaldehyde-lyase | L-Allothreonine → Glycine + Acetaldehyde | cytosol | 4.1.2.5 | - | -

Subsystem: Glycine, serine and threonine metabolism